IMPORTMODELS (hanpo-GEM): Pyruvate metabolism
Organism: Rhodotorula toruloides
52 reactions and 46 genes.

- (S)-lactate [cytoplasm] + 2 ferricytochrome c [mitochondrion] → 2 ferrocytochrome c [mitochondrion] + pyruvate [cytoplasm]. (S)-lactate:ferricytochrome-c 2-oxidoreductase (EC 1.1.2.3), encoded by RHTO_05208 and RHTO_00251. Included by getModelFromHomology
- ATP + bicarbonate + pyruvate → ADP + H+ + oxaloacetate + phosphate in the cytoplasm. pyruvate carboxylase (EC 6.4.1.1), encoded by RHTO_01350 or RHTO_01732 or RHTO_02628. Included by getModelFromHomology
- (S)-malate + NAD ⇌ H+ + NADH + oxaloacetate in the cytoplasm. malate dehydrogenase, cytoplasmic (EC 1.1.1.37), encoded by RHTO_03745 or RHTO_04363. Included by getModelFromHomology
- ATP + oxaloacetate → ADP + CO2 + phosphoenolpyruvate in the cytoplasm. phosphoenolpyruvate carboxykinase (EC 4.1.1.49), encoded by RHTO_07480. Included by getModelFromHomology
- ADP + H+ + phosphoenolpyruvate → ATP + pyruvate in the cytoplasm. pyruvate kinase (EC 2.7.1.40), encoded by RHTO_01610. Included by getModelFromHomology
- acetate + ATP + CoA → acetyl-CoA + AMP + diphosphate in the nucleus. acetyl-CoA synthetase nuclear (EC 6.2.1.1), encoded by RHTO_08027. Included by getModelFromHomology
- 2-oxoglutarate + acetyl-CoA + H2O → CoA + H+ + homocitrate in the nucleus. homocitrate synthase (EC 2.3.3.14), encoded by RHTO_06979. Included by getModelFromHomology
- acetaldehyde + H2O + NAD → acetate + 2 H+ + NADH in the mitochondrion. aldehyde dehydrogenase (acetylaldehyde, NAD) (EC 1.2.1.5), encoded by RHTO_02062 or RHTO_04310 or RHTO_04425 or RHTO_05838. Included by getModelFromHomology
- acetate + ATP + CoA → acetyl-CoA + AMP + diphosphate in the mitochondrion. acetyl-CoA synthetase (EC 6.2.1.1), encoded by RHTO_08027. Included by getModelFromHomology
- 3-methyl-2-oxobutanoate + acetyl-CoA + H2O → 2-isopropylmalate + CoA + H+ in the mitochondrion. 2-isopropylmalate synthase (EC 2.3.3.13), encoded by RHTO_03109. Included by getModelFromHomology
- 2 acetyl-CoA → acetoacetyl-CoA + CoA in the mitochondrion. acetyl-CoA C-acetyltransferase (EC 2.3.1.9), encoded by RHTO_00476 or RHTO_02048 or RHTO_02848 or RHTO_07118. Included by getModelFromHomology
- acetyl-CoA + ATP + bicarbonate → ADP + H+ + malonyl-CoA + phosphate in the mitochondrion. acetyl-Coa carboxylase (EC 6.3.4.14, 6.4.1.2), encoded by RHTO_02004. Included by getModelFromHomology
- acetyl-CoA + H2O → acetate + CoA + H+ in the mitochondrion. acetyl-CoA hydrolase (EC 3.1.2.1), encoded by RHTO_07106. Included by getModelFromHomology
- acetate + succinyl-CoA ⇌ acetyl-CoA + succinate in the mitochondrion. succinyl-CoA:acetate CoA transferase (EC 3.1.2.1), encoded by RHTO_07106. Included by getModelFromHomology
- 2-oxoglutarate + acetyl-CoA + H2O → CoA + H+ + homocitrate in the mitochondrion. homocitrate synthase (EC 2.3.3.14), encoded by RHTO_06979. Included by getModelFromHomology
- acetaldehyde + H2O + NADP(+) → acetate + 2 H+ + NADPH in the mitochondrion. aldehyde dehydrogenase (acetylaldehyde, NADP) (EC 1.2.1.5), encoded by RHTO_02062 or RHTO_04310 or RHTO_04425 or RHTO_05838. Included by getModelFromHomology
- H2O + indol-3-ylacetaldehyde + NAD → 2 H+ + indole-3-acetate + NADH in the mitochondrion. aldehyde dehydrogenase (indole-3-acetaldehyde, NAD) (EC 1.2.1.5), encoded by RHTO_02062 or RHTO_04310 or RHTO_04425 or RHTO_05838. Included by getModelFromHomology
- H2O + indol-3-ylacetaldehyde + NADP(+) → 2 H+ + indole-3-acetate + NADPH in the mitochondrion. aldehyde dehydrogenase (indole-3-acetaldehyde, NADP) (EC 1.2.1.5), encoded by RHTO_02062 or RHTO_04310 or RHTO_04425 or RHTO_05838. Included by getModelFromHomology
- 4-aminobutanal + H2O + NAD → gamma-aminobutyrate + 2 H+ + NADH in the mitochondrion. Aminobutyraldehyde dehydrogenase (EC 1.2.1.5), encoded by RHTO_02062 or RHTO_04310 or RHTO_04425 or RHTO_05838. Included by getModelFromHomology
- fumarate + H2O ⇌ (S)-malate in the mitochondrion. fumarase (EC 4.2.1.2), encoded by RHTO_05746. Included by getModelFromHomology
- (S)-malate + NAD ⇌ H+ + NADH + oxaloacetate in the mitochondrion. malate dehydrogenase (EC 1.1.1.37), encoded by RHTO_03745 or RHTO_04363. Included by getModelFromHomology
- (S)-malate + NAD → CO2 + NADH + pyruvate in the mitochondrion. malic enzyme (NAD) (EC 1.1.1.38), encoded by RHTO_07218. Included by getModelFromHomology
- CoA + NAD + pyruvate → acetyl-CoA + CO2 + NADH in the mitochondrion. pyruvate dehydrogenase (EC 1.2.4.1, 1.8.1.4, 2.3.1.12), encoded by (RHTO_07250 and RHTO_01852 and RHTO_07893 and RHTO_01754 and RHTO_03543) or RHTO_03059. Included by getModelFromHomology
- (S)-malate + NADP(+) → CO2 + NADPH + pyruvate in the mitochondrion. malic enzyme (NADP) (EC 1.1.1.38), encoded by RHTO_07218. Included by getModelFromHomology
- fumarate + H2O ⇌ (S)-malate in the cytoplasm. fumarase, cytoplasmic (EC 4.2.1.2), encoded by RHTO_05746. Included by getModelFromHomology
- (S)-malate + NADP(+) → CO2 + NADPH + pyruvate in the cytoplasm. malic enzyme (NADP) cytoplasmic (EC 1.1.1.40), encoded by RHTO_03795.
- L-glycine + NAD + THF → 5,10-methylenetetrahydrofolate + ammonium + CO2 + NADH in the mitochondrion. glycine cleavage system (EC 1.4.4.2, 1.8.1.4, 2.1.2.10), encoded by RHTO_02808 and RHTO_01709 and RHTO_07893 and RHTO_06925. Included by getModelFromHomology
- (R)-S-lactoylglutathione + H2O → (R)-lactate + glutathione + H+ in the mitochondrion. hydroxyacylglutathione hydrolase (EC 3.1.2.6), encoded by RHTO_00838. Included by getModelFromHomology
- (R)-lactate + 2 ferricytochrome c → 2 ferrocytochrome c + pyruvate in the mitochondrion. (R)-lactate:ferricytochrome-c 2-oxidoreductase (EC 1.1.2.4, 1.1.99.-), encoded by RHTO_02645 and RHTO_05208. Included by getModelFromHomology
- H+ + methylglyoxal + NADPH → (S)-lactaldehyde + NADP(+) in the cytoplasm. L-lactaldehyde:NADP+ 1-oxidoreductase (EC 1.1.1.-, 1.1.1.21, 1.1.1.265, 1.1.1.283), encoded by RHTO_00641 or RHTO_03406 or RHTO_03963. Included by getModelFromHomology
- acetaldehyde + H2O + NADP(+) → acetate + 2 H+ + NADPH in the cytoplasm. aldehyde dehydrogenase (acetaldehyde, NADP) (EC 1.2.1.4), encoded by RHTO_04310 or RHTO_04425 or RHTO_05838. Included by getModelFromHomology
- acetate + ATP + CoA → acetyl-CoA + AMP + diphosphate in the cytoplasm. acetyl-CoA synthetase (EC 6.2.1.1), encoded by RHTO_08027. Included by getModelFromHomology
- 3-methyl-2-oxobutanoate + acetyl-CoA + H2O → 2-isopropylmalate + CoA + H+ in the cytoplasm. 2-isopropylmalate synthase (EC 2.3.3.13), encoded by RHTO_03109. Included by getModelFromHomology
- 2 acetyl-CoA → acetoacetyl-CoA + CoA in the cytoplasm. acetyl-CoA C-acetyltransferase (EC 2.3.1.9), encoded by RHTO_00476 or RHTO_02048 or RHTO_02848 or RHTO_07118. Included by getModelFromHomology
- acetyl-CoA + ATP + bicarbonate → ADP + H+ + malonyl-CoA + phosphate in the cytoplasm. acetyl-CoA carboxylase, reaction (EC 6.3.4.14), encoded by RHTO_02161 and RHTO_02004. Identified from homology to Yarrowia lipolytica
- acetyl-CoA + glyoxylate + H2O → (S)-malate + CoA + H+ in the cytoplasm. malate synthase (EC 2.3.3.9), encoded by RHTO_01459. Included by getModelFromHomology
- acetyl-CoA + phosphate ⇌ acetyl-phosphate + CoA in the cytoplasm. phosphate acyltransferase (EC 2.3.1.8), no gene assigned.
- H2O + indol-3-ylacetaldehyde + NADP(+) → 2 H+ + indole-3-acetate + NADPH in the cytoplasm. aldehyde dehydrogenase (indole-3-acetaldehyde, NADP) (EC 1.2.1.4), encoded by RHTO_04310 or RHTO_04425 or RHTO_05838. Included by getModelFromHomology
- acetyl-CoA + glyoxylate + H2O → (S)-malate + CoA + H+ in the peroxisome. malate synthase (EC 2.3.3.9), encoded by RHTO_01459. Included by getModelFromHomology
- (S)-malate + NAD ⇌ H+ + NADH + oxaloacetate in the peroxisome. malate dehydrogenase, peroxisomal (EC 1.1.1.37), encoded by RHTO_03745 or RHTO_04363. Included by getModelFromHomology
- 5,10-methenyl-THF + H2O → 5-formyltetrahydrofolic acid + H+ in the mitochondrion. tetrahydrofolate aminomethyltransferase (EC 1.4.4.2, 1.8.1.4, 2.1.2.10), encoded by RHTO_02808 and RHTO_01709 and RHTO_07893 and RHTO_06925. Included by getModelFromHomology
- (R)-lactate [cytoplasm] + 2 ferricytochrome c [mitochondrion] → 2 ferrocytochrome c [mitochondrion] + pyruvate [cytoplasm]. (R)-lactate:ferricytochrome-c 2-oxidoreductase (EC 1.1.2.4, 1.1.99.-), encoded by (RHTO_06352 and RHTO_05208) or (RHTO_05208 and RHTO_02645). Included by getModelFromHomology
- H+ + L-glycine + lipoamide → CO2 + S(8)-aminomethyldihydrolipoamide in the mitochondrion. glycine-cleavage complex (lipoamide) (EC 1.4.4.2, 1.8.1.4, 2.1.2.10), encoded by RHTO_02808 and RHTO_01709 and RHTO_07893 and RHTO_06925. Included by getModelFromHomology
- S(8)-aminomethyldihydrolipoamide + THF → 5,10-methylenetetrahydrofolate + ammonium + dihydrolipoamide in the mitochondrion. glycine-cleavage system (lipoamide) (EC 1.4.4.2, 1.8.1.4, 2.1.2.10), encoded by RHTO_02808 and RHTO_01709 and RHTO_07893 and RHTO_06925. Included by getModelFromHomology
- dihydrolipoamide + NAD → H+ + lipoamide + NADH in the mitochondrion. glycine-cleavage complex (lipoamide) (EC 1.2.4.2, 1.4.4.2, 1.8.1.4, 2.1.2.10, 2.3.1.61), encoded by (RHTO_02312 and RHTO_07893 and RHTO_04225) or (RHTO_02312 and RHTO_07893 and RHTO_07860) or (RHTO_02808 and RHTO_01709 and RHTO_07893 and RHTO_06925) or RHTO_07860. Included by getModelFromHomology
- 2-oxoglutarate + H+ + lipoamide → CO2 + S(8)-succinyldihydrolipoamide in the mitochondrion. oxoglutarate dehydrogenase (lipoamide) (EC 1.2.4.2, 1.8.1.4, 2.3.1.61), encoded by (RHTO_02312 and RHTO_07893 and RHTO_04225) or (RHTO_02312 and RHTO_07893 and RHTO_07860) or RHTO_07860. Included by getModelFromHomology
- CoA + S(8)-succinyldihydrolipoamide → dihydrolipoamide + succinyl-CoA in the mitochondrion. oxoglutarate dehydrogenase (dihydrolipoamide S-succinyltransferase) (EC 1.2.4.2, 1.8.1.4, 2.3.1.61), encoded by (RHTO_02312 and RHTO_07893 and RHTO_04225) or (RHTO_02312 and RHTO_07893 and RHTO_07860) or RHTO_07860. Included by getModelFromHomology
- H+ + L-glycine + lipoylprotein → CO2 + S(8)-aminomethyldihydrolipoylprotein in the mitochondrion. glycine-cleavage complex (lipoylprotein) (EC 1.4.4.2, 1.8.1.4, 2.1.2.10), encoded by RHTO_02808 and RHTO_01709 and RHTO_07893 and RHTO_06925. Included by getModelFromHomology
- S(8)-aminomethyldihydrolipoylprotein + THF → 5,10-methylenetetrahydrofolate + ammonium + dihydrolipoylprotein in the mitochondrion. glycine-cleavage complex (lipoylprotein) (EC 1.4.4.2, 1.8.1.4, 2.1.2.10), encoded by RHTO_02808 and RHTO_01709 and RHTO_07893 and RHTO_06925. Included by getModelFromHomology
- dihydrolipoylprotein + NAD → H+ + lipoylprotein + NADH in the mitochondrion. glycine-cleavage complex (lipoylprotein) (EC 1.4.4.2, 1.8.1.4, 2.1.2.10), encoded by RHTO_02808 and RHTO_01709 and RHTO_07893 and RHTO_06925. Included by getModelFromHomology
- (R)-S-lactoylglutathione + H2O → (R)-lactate + glutathione + H+ in the cytoplasm. hydroxyacylglutathione hydrolase (EC 3.1.2.6), encoded by RHTO_00838. Included by getModelFromHomology
- glutathione + methylglyoxal → (R)-S-lactoylglutathione in the cytoplasm. lactoylglutathione lyase (EC 4.4.1.5), encoded by RHTO_02522. Included by getModelFromHomology

Genes: RHTO_06352, RHTO_05208, RHTO_02645, RHTO_00251, RHTO_03109, RHTO_00476, RHTO_02048, RHTO_02848, RHTO_07118, RHTO_02004, RHTO_02161, RHTO_07106, RHTO_08027, RHTO_04310, RHTO_04425, RHTO_05838, RHTO_02062, RHTO_05746, RHTO_02808, RHTO_01709, RHTO_07893, RHTO_06925, RHTO_02312, RHTO_04225, RHTO_07860, RHTO_06979, RHTO_00838, RHTO_00641, RHTO_03406, RHTO_03963, RHTO_02522, RHTO_03745, RHTO_04363, RHTO_01459, RHTO_07218, RHTO_07480, RHTO_01350, RHTO_01732, RHTO_02628, RHTO_07250, RHTO_01852, RHTO_01754, RHTO_03543, RHTO_03059, RHTO_01610, RHTO_03795